Tetrahydrofolate biosynthesis in Trichuris suis

Class: Cofactor biosynthesis. Proteins placed by automatic annotation (unreviewed entries).

Sub-pathway: 5,6,7,8-tetrahydrofolate from 7,8-dihydrofolate
Step 1 of 1: dihydrofolate reductase (EC 1.5.1.3). Genes: M513_02203 (A0A085MIA0)
  (6S)-5,6,7,8-tetrahydrofolate + NADP(+) = 7,8-dihydrofolate + NADPH + H(+) [RHEA:15009]
